A KEGG organism pathway
Organism: Isoalcanivorax pacificus (Prokaryotes > Bacteria > other Gammaproteobacteria > Isoalcanivorax)
Derived from the reference map by orthology, which does not show that the pathway is active here.

Reactions
N-Acylsphingosine => Sphingosine. N-Acylsphingosine + H2O <=> Fatty acid + Sphingosine (R01494, EC 3.5.1.23). Catalysed by neutral ceramidase: S7S_07645.
Dihydroceramide => Sphinganine. Dihydroceramide + H2O <=> Fatty acid + Sphinganine (R06518, EC 3.5.1.23). Catalysed by neutral ceramidase: S7S_07645.
Phytoceramide => Phytosphingosine. Phytoceramide + H2O <=> Fatty acid + Phytosphingosine (R06528, EC 3.5.1.23). Catalysed by neutral ceramidase: S7S_07645.

This pathway is Sphingolipid metabolism - Isoalcanivorax pacificus.
KEGG pathway apac00600
Class: Metabolism > Lipid metabolism
